S-adenosylmethioninamine biosynthesis in Jeotgalibacillus campisalis

Class: Amine and polyamine biosynthesis. Proteins placed by automatic annotation (unreviewed entries).

Sub-pathway: S-adenosylmethioninamine from S-adenosyl-L-methionine
Step 1 of 1: adenosylmethionine decarboxylase (EC 4.1.1.50). Genes: speH (KR50_29640, A0A0C2RWZ3), speD (KR50_20510, A0A0C2S1G3)
  S-adenosyl-L-methionine + H(+) = S-adenosyl 3-(methylsulfanyl)propylamine + CO2 [RHEA:15981]
